Nitrate reduction (assimilation) in Penicillium arizonense

Class: Nitrogen metabolism. Proteins placed by automatic annotation (unreviewed entries).

Member: nitrite reductase [NAD(P)H] (EC 1.7.1.4); nitrite reductase (NADH) (EC 1.7.1.15). Genes: PENARI_c003G03891 (A0A1F5LRX3)
  NH4(+) + 3 NAD(+) + 2 H2O = nitrite + 3 NADH + 5 H(+) [RHEA:24628]
  NH4(+) + 3 NADP(+) + 2 H2O = nitrite + 3 NADPH + 5 H(+) [RHEA:24632]
